One subsystem of EMBL GEMs Herbaspirillum seropedicae Z67, a genome-scale metabolic model of Herbaspirillum seropedicae Z67: 47 reactions and 40 genes.
The model file names no subsystems; reactions are grouped by the subsystem or pathway that their identifiers have in BiGG, VMH, KEGG or MetaCyc, so a group may be only a fragment of its pathway.

- H+ [cytosol] + 2 Chloride [periplasm] -> 2 Chloride [cytosol] + H+ [periplasm]. Chloride transport out via proton antiport (2:1) (periplasm), encoded by ACP92_RS12305 [WP_013234445_1] or ACP92_RS03555 [WP_041310127_1] or ACP92_RS10555 [WP_041310615_1].
- 4 Cu+ + 4 H+ + O2 -> 4 Cu2+ + 2 H2O in the periplasm. Cuprous Oxidase (Cu+1) (EC 1.16.3), encoded by ACP92_RS07950 [WP_013233615_1].
- Cu2+ [periplasm] -> Cu2+ [cytosol]. Copper transport in via permease (no H+), no gene assigned.
- ATP [cytosol] + Cu2+ [cytosol] + H2O [cytosol] -> ADP [cytosol] + H+ [cytosol] + Phosphate [cytosol] + Cu2+ [periplasm]. Copper (Cu+2) ABC transporter (periplasm) (EC 3.6.3.4), encoded by WP_013234362.1.
- Reduced FMN + Isethionic acid + O2 -> FMN + Glycolaldehyde + H+ + H2O + Sulfite in the cytosol. FMNH2-dependent monooxygenase (EC 1.14.14.5), encoded by ssuD [WP_013233663_1].
- Reduced FMN + Methanesulfonate + O2 -> Formaldehyde + FMN + H+ + H2O + Sulfite in the cytosol. FMNH2-dependent monooxygenase (methanesulfonate) (EC 1.14.14.5), encoded by ssuD [WP_013233663_1].
- Ethanesulfonate + Reduced FMN + O2 -> Acetaldehyde + FMN + H+ + H2O + Sulfite in the cytosol. FMNH2-dependent monooxygenase (ethanesulfonate), encoded by ssuD [WP_013233663_1].
- Butanesulfonate + Reduced FMN + O2 -> Butanal + FMN + H+ + H2O + Sulfite in the cytosol. FMNH2-dependent monooxygenase (butanesulfonate) (EC 1.14.14.5), encoded by ssuD [WP_013233663_1].
- Reduced FMN + O2 + Sulfoacetate -> FMN + Glyoxylate + H+ + H2O + Sulfite in the cytosol. FMNH2-dependent monooxygenase (sulfoacetate), encoded by ssuD [WP_013233663_1].
- ATP [cytosol] + H2O [cytosol] + Fe2+ [periplasm] -> ADP [cytosol] + Fe2+ [cytosol] + H+ [cytosol] + Phosphate [cytosol]. Iron (II) transport via ABC system (periplasm), encoded by cgtA [WP_013232411_1] or ACP92_RS02440 [WP_013232527_1].
- ATP [cytosol] + H2O [cytosol] + Fe-enterobactin [periplasm] -> ADP [cytosol] + Fe-enterobactin [cytosol] + H+ [cytosol] + Phosphate [cytosol]. Fe-enterobactin transport via ABC system (periplasm) (EC 3.6.3.34), no gene assigned.
- 2 Fe-enterobactin + Reduced riboflavin -> 2 Enterochelin + 2 Fe2+ + 2 H+ + Riboflavin in the cytosol. Fe-enterobactin reduction (Fe(III)-unloading), no gene assigned.
- Enterochelin [periplasm] + H+ [periplasm] -> H+ [cytosol] + Enterochelin [extracellular space]. Enterochelin transport (secretion periplasm), encoded by pstS [WP_013233277_1] or ACP92_RS14400 [WP_013234844_1].
- 4 Fe2+ + 4 H+ + O2 -> 4 Fe3+ + 2 H2O in the periplasm. Ferroxidase (EC 1.16.3.1), encoded by ACP92_RS07950 [WP_013233615_1].
- ATP [cytosol] + H2O [cytosol] + Fe3+ [periplasm] -> ADP [cytosol] + Fe3+ [cytosol] + H+ [cytosol] + Phosphate [cytosol]. Iron (III) transport via ABC system (periplasm to cytoplasm) (EC 3.6.3.30), encoded by ACP92_RS09405 [WP_013233894_1] and ACP92_RS11110 [WP_013234210_1] and ACP92_RS16555 [WP_013235257_1].
- Magnesium [periplasm] -> Magnesium [cytosol]. Magnesium (+2) transport in via diffusion, encoded by corA [WP_013232448_1].
- ATP [cytosol] + H2O [cytosol] + Magnesium [periplasm] -> ADP [cytosol] + H+ [cytosol] + Magnesium [cytosol] + Phosphate [cytosol]. Magnesium (Mg+2) ABC transporter (ubtake, periplasm) (EC 3.6.3.2), encoded by ACP92_RS05280 [WP_013233090_1] or ACP92_RS11845 [WP_013234354_1] or mgtA [WP_013235317_1].
- Mn2+ [cytosol] + H+ [periplasm] -> H+ [cytosol] + Mn2+ [periplasm]. Manganese (Mn+2) transport out via proton antiport (periplasm), encoded by dmeF [WP_013234004_1].
- ATP [cytosol] + H2O [cytosol] + Molybdate [periplasm] -> ADP [cytosol] + H+ [cytosol] + Molybdate [cytosol] + Phosphate [cytosol]. Molybdate transport via ABC system (periplasm) (EC 3.6.3.29), encoded by (ACP92_RS02995 [WP_013232636_1] and modC [WP_013234810_1] and modA [WP_013234812_1]) or (ACP92_RS08150 [WP_013233660_1] and cysT [WP_013233668_1] and cysW [WP_013233669_1] and ACP92_RS08205 [WP_013233670_1]).
- Sodium [cytosol] + 2 H+ [periplasm] -> 2 H+ [cytosol] + Sodium [periplasm]. Sodium proton antiporter (H:NA is 2) (periplasm), encoded by nhaA [WP_013234269_1].
- Sodium [cytosol] + H+ [periplasm] -> H+ [cytosol] + Sodium [periplasm]. Sodium transport out via proton antiport (cytoplasm to periplasm), encoded by ACP92_RS12160 [WP_013234417_1].
- Ammonium [periplasm] <-> Ammonium [cytosol]. Ammonia reversible transport (periplasm), encoded by ACP92_RS00420 [WP_013232167_1] (can also be spontaneous).
- Nitrite [cytosol] + Nitrate [periplasm] -> Nitrate [cytosol] + Nitrite [periplasm]. Nitrate transport in via nitrite antiport (periplasm), encoded by WP_013235580.1.
- O2 [periplasm] <-> O2 [cytosol]. O2 transport via diffusion (periplasm), spontaneous (no gene).
- H+ [periplasm] + Phosphate [periplasm] <-> H+ [cytosol] + Phosphate [cytosol]. Phosphate reversible transport via symport (periplasm), encoded by ACP92_RS10365 [WP_013234063_1].
- ATP [cytosol] + H2O [cytosol] + Phosphate [periplasm] -> ADP [cytosol] + H+ [cytosol] + 2 Phosphate [cytosol]. Phosphate transport via ABC system (uptake, periplasm) (EC 3.6.3.27), encoded by pstS [WP_013233277_1] and pstA [WP_013233278_1] and pstB [WP_041310339_1] and WP_081441884.1.
- ATP [cytosol] + H2O [cytosol] + Salmochelin-S4-Fe-III [periplasm] -> ADP [cytosol] + H+ [cytosol] + Phosphate [cytosol] + Salmochelin-S4-Fe-III [cytosol]. Salmochelin S4 Fe III transport via ABC system periplasm, no gene assigned.
- Reduced riboflavin + 2 Salmochelin-S4-Fe-III -> 2 Fe2+ + 2 H+ + Riboflavin + 2 Salmochelin-S4 in the cytosol. Salmochelin S4 Fe III reduction Fe III unloading, no gene assigned.
- H+ [periplasm] + Salmochelin-S4 [periplasm] -> H+ [cytosol] + Salmochelin-S4 [extracellular space]. Salmochelin S4 transport secretion periplasm, no gene assigned.
- ATP [cytosol] + H2O [cytosol] + Sulfate [periplasm] -> ADP [cytosol] + H+ [cytosol] + Phosphate [cytosol] + Sulfate [cytosol]. Sulfate transport via ABC system (periplasm) (EC 3.6.3.25), encoded by (ACP92_RS02995 [WP_013232636_1] and modC [WP_013234810_1] and modA [WP_013234812_1]) or (ACP92_RS08150 [WP_013233660_1] and cysT [WP_013233668_1] and cysW [WP_013233669_1] and ACP92_RS08205 [WP_013233670_1]).
- ATP [cytosol] + H2O [cytosol] + Thiosulfate [periplasm] -> ADP [cytosol] + H+ [cytosol] + Phosphate [cytosol] + Thiosulfate [cytosol]. Thiosulfate transport via ABC system (periplasm) (EC 3.6.3.25), encoded by ACP92_RS08150 [WP_013233660_1] and cysT [WP_013233668_1] and cysW [WP_013233669_1] and ACP92_RS08205 [WP_013233670_1].
- ATP [cytosol] + Cadmium [cytosol] + H2O [cytosol] -> ADP [cytosol] + H+ [cytosol] + Phosphate [cytosol] + Cadmium [periplasm]. Cadmium (Cd+2) ABC transporter (periplasm) (EC 3.6.3.46), encoded by WP_013234362.1.
- Cadmium [periplasm] -> Cadmium [cytosol]. Cadmium (+2) transport in via permease (no H+), no gene assigned.
- Cadmium [cytosol] + H+ [periplasm] -> H+ [cytosol] + Cadmium [periplasm]. Cadmium (Cd+2) transport out via proton antiport (periplasm), encoded by dmeF [WP_013234004_1].
- ATP [cytosol] + Co2+ [cytosol] + H2O [cytosol] -> ADP [cytosol] + H+ [cytosol] + Phosphate [cytosol] + Co2+ [periplasm]. Cobalt (Co+2) ABC transporter (periplasm), encoded by WP_013234362.1.
- Co2+ [periplasm] -> Co2+ [cytosol]. Cobalt transport in via permease (no H+), encoded by corA [WP_013232448_1].
- Co2+ [cytosol] + H+ [periplasm] -> H+ [cytosol] + Co2+ [periplasm]. Cobalt (Co+2) transport out via proton antiport (periplasm), encoded by dmeF [WP_013234004_1].
- ATP [cytosol] + H2O [cytosol] + Potassium [periplasm] -> ADP [cytosol] + H+ [cytosol] + Potassium [cytosol] + Phosphate [cytosol]. Potassium ABC transporter (periplasm) (EC 3.6.3.12), encoded by kdpC [WP_013235717_1] and kdpB [WP_013235718_1] and kdpA [WP_013235719_1].
- Potassium [cytosol] + H+ [periplasm] -> H+ [cytosol] + Potassium [periplasm]. Potassium transport out via proton antiport (periplasm), encoded by ybaL [WP_013233959_1] or ACP92_RS12160 [WP_013234417_1] or ACP92_RS19775 [WP_013235898_1] or kefC [WP_013236314_1].
- H+ [periplasm] + Potassium [periplasm] -> H+ [cytosol] + Potassium [cytosol]. Potassium transport in via proton symport (periplasm), encoded by ACP92_RS00295 [WP_013232145_1].
- ATP [cytosol] + H2O [cytosol] + Nickel [cytosol] -> ADP [cytosol] + H+ [cytosol] + Phosphate [cytosol] + Nickel [periplasm]. Nickle (Ni+2) ABC transporter (periplasm) (EC 3.6.3.24), encoded by WP_013234362.1.
- Nickel [periplasm] -> Nickel [cytosol]. Nickel (+2) transport in via permease (no H+), encoded by corA [WP_013232448_1].
- Nickel [cytosol] + H+ [periplasm] -> H+ [cytosol] + Nickel [periplasm]. Nickle (Ni+2) transport out via proton antiport (periplasm), encoded by dmeF [WP_013234004_1].
- ATP [cytosol] + H2O [cytosol] + Nickel [periplasm] -> ADP [cytosol] + H+ [cytosol] + Nickel [cytosol] + Phosphate [cytosol]. Nickel transport via ABC system (uptake, periplasm) (EC 3.6.3.24), encoded by mgtA [WP_013235317_1].
- ATP [cytosol] + H2O [cytosol] + Zinc [cytosol] -> ADP [cytosol] + H+ [cytosol] + Phosphate [cytosol] + Zinc [periplasm]. Zinc (Zn+2) ABC transporter, efflux (periplasm) (EC 3.6.3.5), encoded by WP_013234362.1.
- Zinc [periplasm] -> Zinc [cytosol]. Zinc transport in via permease (no H+), no gene assigned.
- Zinc [cytosol] + H+ [periplasm] -> H+ [cytosol] + Zinc [periplasm]. Zinc (Zn+2) transport out via proton antiport (periplasm), encoded by dmeF [WP_013234004_1].

Genes: WP_013234362.1, dmeF, ACP92_RS12305, ACP92_RS03555, ACP92_RS10555, corA, ACP92_RS07950, ssuD, cgtA, ACP92_RS02440, ACP92_RS09405, ACP92_RS11110, ACP92_RS16555, pstS, ACP92_RS14400, kdpC, kdpB, kdpA, ACP92_RS00295, ybaL, ACP92_RS12160, ACP92_RS19775, kefC, ACP92_RS05280, ACP92_RS11845, mgtA, ACP92_RS02995, modC, modA, ACP92_RS08150, cysT, cysW, ACP92_RS08205, nhaA, ACP92_RS00420, WP_013235580.1, ACP92_RS10365, pstA, pstB, WP_081441884.1

Subsystem: Inorganic Ion Transport and Metabolism